Fatty acid biosynthesis in Legionella oakridgensis ATCC 33761 = DSM 21215

Class: Lipid metabolism. Proteins placed by automatic annotation (unreviewed entries).

Member: enoyl-[acyl-carrier-protein] reductase (NADH) (EC 1.3.1.9). Genes: Loa_00886 (W0B7C5)
  a 2,3-saturated acyl-[ACP] + NAD(+) = a (2E)-enoyl-[ACP] + NADH + H(+) [RHEA:10240]
Member: beta-ketoacyl-[acyl-carrier-protein] synthase III (EC 2.3.1.180). Genes: fabH (Loa_01123, W0BE31)
  malonyl-[ACP] + acetyl-CoA + H(+) = 3-oxobutanoyl-[ACP] + CO2 + CoA [RHEA:12080]
Member: 3-oxoacyl-[acyl-carrier-protein] reductase (EC 1.1.1.100). Genes: Loa_01126 (W0BDH0)
  a (3R)-hydroxyacyl-[ACP] + NADP(+) = a 3-oxoacyl-[ACP] + NADPH + H(+) [RHEA:17397]
Member: beta-ketoacyl-[acyl-carrier-protein] synthase I (EC 2.3.1.41); beta-ketoacyl-[acyl-carrier-protein] synthase II (EC 2.3.1.179). Genes: Loa_01128 (W0BE38)
  a fatty acyl-[ACP] + malonyl-[ACP] + H(+) = a 3-oxoacyl-[ACP] + holo-[ACP] + CO2 [RHEA:22836]
  (9Z)-hexadecenoyl-[ACP] + malonyl-[ACP] + H(+) = 3-oxo-(11Z)-octadecenoyl-[ACP] + holo-[ACP] + CO2 [RHEA:55040]
Other members. Genes: Loa_00425 (W0B649), acpP (Loa_01127, W0B808), Loa_00747 (W0BCB1), Loa_00776 (W0BD70), Loa_02589 (W0BHC0)
